A KEGG organism pathway
Organism: Aestuariibaculum sp. YM273 (Prokaryotes > Bacteria > Bacteroidota > Aestuariibaculum)
Derived from the reference map by orthology, which does not show that the pathway is active here.

## Reaction sequence 1
Step 1: D-Galactose <=> alpha-D-Galactose (R10619, EC 5.1.3.3). Catalysed by aldose 1-epimerase: RBH94_06325, RBH94_14970.
Step 2: alpha-D-Galactose => alpha-D-Galactose 1-phosphate. ATP + alpha-D-Galactose <=> ADP + alpha-D-Galactose 1-phosphate (R01092, EC 2.7.1.6). Catalysed by galactokinase: galK (RBH94_14975).
Step 3: alpha-D-Galactose 1-phosphate + UDP-glucose <=> UDP-alpha-D-galactose + D-Glucose 1-phosphate. UDP-glucose + alpha-D-Galactose 1-phosphate <=> D-Glucose 1-phosphate + UDP-alpha-D-galactose (R00955, EC 2.7.7.12). Catalysed by UDPglucose--hexose-1-phosphate uridylyltransferase: RBH94_14980.
Step 4: UDP-alpha-D-galactose <=> UDP-glucose. UDP-glucose <=> UDP-alpha-D-galactose (R00291, EC 5.1.3.2). Catalysed by UDP-glucose 4-epimerase: galE (RBH94_07675).

## Further reactions
  D-Tagatose 6-phosphate <=> D-Tagatose 1,6-bisphosphate. D-Tagatose 6-phosphate + ATP <=> D-Tagatose 1,6-bisphosphate + ADP (R03236, EC 2.7.1.11). Catalysed by 6-phosphofructokinase 1: pfkA (RBH94_11295).
  D-Tagatose 6-phosphate <=> D-Tagatose 1,6-bisphosphate. CTP + D-Tagatose 6-phosphate <=> CDP + D-Tagatose 1,6-bisphosphate (R03237, EC 2.7.1.11). Catalysed by 6-phosphofructokinase 1: pfkA.
  D-Tagatose 6-phosphate <=> D-Tagatose 1,6-bisphosphate. UTP + D-Tagatose 6-phosphate <=> UDP + D-Tagatose 1,6-bisphosphate (R03238, EC 2.7.1.11). Catalysed by 6-phosphofructokinase 1: pfkA.
  D-Tagatose 6-phosphate <=> D-Tagatose 1,6-bisphosphate. ITP + D-Tagatose 6-phosphate <=> IDP + D-Tagatose 1,6-bisphosphate (R03239, EC 2.7.1.11). Catalysed by 6-phosphofructokinase 1: pfkA.
  D-Galactose <=> D-Tagatose (R13545, EC 5.3.1.4). Catalysed by L-arabinose isomerase: araA (RBH94_03290).
  Lactose => alpha-D-Glucose + D-Galactose. Lactose + H2O <=> alpha-D-Glucose + D-Galactose (R01678, EC 3.2.1.23). Catalysed by beta-galactosidase: RBH94_00700, RBH94_00760, RBH94_03375, RBH94_03505, RBH94_03775, RBH94_10230, RBH94_14230, RBH94_14900.
  Galactan => D-Galactose. Galactan + H2O <=> D-Galactose + Galactan (R01105, EC 3.2.1.23). Catalysed by beta-galactosidase: RBH94_00700, RBH94_00760, RBH94_03375, RBH94_03505, RBH94_03775, RBH94_10230, RBH94_14230, RBH94_14900.
  alpha-D-Galactosyl-(1->3)-1D-myo-inositol <=> D-Galactose + myo-Inositol. alpha-D-Galactosyl-(1->3)-1D-myo-inositol + H2O <=> myo-Inositol + D-Galactose (R01194, EC 3.2.1.22). Catalysed by alpha-galactosidase: RBH94_12095.
  Raffinose => Sucrose. Raffinose + H2O <=> D-Galactose + Sucrose (R01103, EC 3.2.1.22). Catalysed by alpha-galactosidase: RBH94_12095.
  Sucrose => D-Glucose + D-Fructose. Sucrose + H2O <=> D-Fructose + D-Glucose (R00801, EC 3.2.1.20). Catalysed by alpha-glucosidase: RBH94_05920, RBH94_14275.
  Melibiose => D-Galactose + D-Glucose. Melibiose + H2O <=> D-Galactose + D-Glucose (R01101, EC 3.2.1.22). Catalysed by alpha-galactosidase: RBH94_12095.
  Stachyose => D-Galactose + Raffinose. Stachyose + H2O <=> Raffinose + D-Galactose (R03634, EC 3.2.1.22). Catalysed by alpha-galactosidase: RBH94_12095.
  D-Gal alpha 1->6D-Gal alpha 1->6D-Glucose => Melibiose + D-Galactose. D-Gal alpha 1->6D-Gal alpha 1->6D-Glucose + H2O <=> D-Galactose + Melibiose (R05549, EC 3.2.1.22). Catalysed by alpha-galactosidase: RBH94_12095.
  D-Glucose 1-phosphate <=> alpha-D-Glucose 6-phosphate (R00959, EC 5.4.2.2). Catalysed by phosphoglucomutase: RBH94_10710.
  3-beta-D-Galactosyl-sn-glycerol <=> Glycerol + D-Galactose. 3-beta-D-Galactosyl-sn-glycerol + H2O <=> D-Galactose + Glycerol (R01104, EC 3.2.1.22). Catalysed by alpha-galactosidase: RBH94_12095.
  Epimelibiose <=> D-Mannose + D-Galactose. Epimelibiose + H2O <=> D-Mannose + D-Galactose (R01329, EC 3.2.1.22). Catalysed by alpha-galactosidase: RBH94_12095.
  Melibiitol <=> D-Sorbitol + D-Galactose. Melibiitol + H2O <=> D-Sorbitol + D-Galactose (R02926, EC 3.2.1.22). Catalysed by alpha-galactosidase: RBH94_12095.

This pathway is Galactose metabolism - Aestuariibaculum sp. YM273.
KEGG pathway aest00052
Class: Metabolism > Carbohydrate metabolism

## Modules complete in this genome
  Galactose degradation, Leloir pathway, galactose => alpha-D-glucose-1P (M00632)
  UDP-Gal biosynthesis, Gal => UDP-Gal (M00554)
